# Cell cycle > mitosis and meiosis > sister chromatid separation > cohesin regulator complex > SCC3 component

Organism: Ostreococcus lucimarinus
Source: MapMan bin assignment (Mercator4 X4, Ensembl Plants 39)

Genes assigned to this bin (1):
- OSTLU_13918 (predicted protein)

Identifier: 13.3.5.1.5
Parent bin: Cell cycle > mitosis and meiosis > sister chromatid separation > cohesin regulator complex
